Organism: Salvia bowleyana
Source: MapMan bin assignment (PLAZA 5.0)

VRN/FIS/EMF core subcomplexes (10):
SalBow1G0135, SalBow1G3580, SalBow1G5034, SalBow1G5971, SalBow3G2463, SalBow3G4274, SalBow5G1135, SalBow6G1922, SalBow6G7087, SalBow6G7263

Associated protein factors (8):
SalBow2G2220 SalBow3G3075 SalBow4G0864 SalBow5G0081 SalBow5G1676 SalBow5G3758 SalBow6G0245 SalBow8G4881

MapMan bin: Chromatin organisation > post-translational histone modification > histone lysine methylation > class-I histone methyltransferase activities > PRC2 histone methylation complex
Identifier: 12.3.3.2.1
Parent bin: Chromatin organisation > post-translational histone modification > histone lysine methylation > class-I histone methyltransferase activities
Child terms with annotated genes: Chromatin organisation > post-translational histone modification > histone lysine methylation > class-I histone methyltransferase activities > PRC2 histone methylation complex > VRN/FIS/EMF core subcomplexes (10); Chromatin organisation > post-translational histone modification > histone lysine methylation > class-I histone methyltransferase activities > PRC2 histone methylation complex > associated protein factors (8)
